Photosynthesis > calvin cycle > ribulose-1,5-bisphosphat carboxylase/oxygenase (RuBisCo) activity
Lotus japonicus, MapMan bin assignment (PLAZA 5.0)

Identifier: 1.2.1
Parent bin: Photosynthesis > calvin cycle
Child terms with annotated genes: Photosynthesis > calvin cycle > ribulose-1,5-bisphosphat carboxylase/oxygenase (RuBisCo) activity > RuBisCo heterodimer (7); Photosynthesis > calvin cycle > ribulose-1,5-bisphosphat carboxylase/oxygenase (RuBisCo) activity > RuBisCo assembly (14); Photosynthesis > calvin cycle > ribulose-1,5-bisphosphat carboxylase/oxygenase (RuBisCo) activity > RuBisCo regulation (8)

Photosynthesis > calvin cycle > ribulose-1,5-bisphosphat carboxylase/oxygenase (RuBisCo) activity > RuBisCo heterodimer (7):
- Lj1g0001864
- Lj1g0008098
- Lj1g0019339
- Lj2g0016211
- Lj4g0006327
- Lj4g0027235
- LjContig00318g0011153

Photosynthesis > calvin cycle > ribulose-1,5-bisphosphat carboxylase/oxygenase (RuBisCo) activity > RuBisCo assembly (14):
- Lj1g0012711
- Lj2g0002855
- Lj3g0015162
- Lj3g0018755
- Lj3g0023426
- Lj3g0023835
- Lj4g0017078
- Lj4g0026142
- Lj4g0026965
- Lj5g0004576
- Lj6g0005255
- Lj6g0009278
- Lj6g0012328
- Lj6g0021955

Photosynthesis > calvin cycle > ribulose-1,5-bisphosphat carboxylase/oxygenase (RuBisCo) activity > RuBisCo regulation (8):
Lj1g0007454 Lj3g0000356 Lj3g0021328 Lj3g0023398 Lj4g0024233 Lj6g0005134 Lj6g0024776 LjContig00141g0007763
